GDP-alpha-D-mannose biosynthesis in Xylella fastidiosa M23

Class: Nucleotide-sugar biosynthesis. Proteins placed by automatic annotation (unreviewed entries).

Sub-pathway: GDP-alpha-D-mannose from alpha-D-mannose 1-phosphate (GTP route)
Step 1 of 1: mannose-1-phosphate guanylyltransferase (EC 2.7.7.13). Genes: XfasM23_0199 (B2I746)
  alpha-D-mannose 1-phosphate + GTP + H(+) = GDP-alpha-D-mannose + diphosphate [RHEA:15229]
